Paraburkholderia_fungorum_MAG_03__testmultiplegenomes_RAST_fbamodel_SEED_model (TheMEMOLab/SalmonMicrobialGenomeAtlas_SMGA): Reactions with no subsystem (part 2 of 3)
Organism: Paraburkholderia fungorum
314 reactions and 284 genes.

117. Lysophospholipase L1 (2-acylglycerophosphoethanolamine, n-C14:0) (periplasm) (rxn08804_c0), EC 3.1.1.5
   H2O + 1-Acyl-sn-glycero-3-phosphoethanolamine tetradecanoyl ⇌ H+ + Glycerophosphoethanolamine + Myristic acid  (cytosol_0)
   Genes: Paraburkholderia_fungorum_MAG_03__testmultiplegenomes.RAST.CDS.3707

118. Lysophospholipase L1 (2-acylglycerophosphoethanolamine, n-C12:0) (periplasm) (rxn08803_c0), EC 3.1.1.5
   H2O + 1-Acyl-sn-glycero-3-phosphoethanolamine dodecanoyl ⇌ H+ + Glycerophosphoethanolamine + ddca  (cytosol_0)
   Genes: Paraburkholderia_fungorum_MAG_03__testmultiplegenomes.RAST.CDS.3707

119. Lysophospholipase L1 (2-acylglycerophosphoethanolamine, n-C16:0) (periplasm) (rxn08806_c0), EC 3.1.1.5
   H2O + 1-Acyl-sn-glycero-3-phosphoethanolamine hexadecanoyl ⇌ H+ + Palmitate + Glycerophosphoethanolamine  (cytosol_0)
   Genes: Paraburkholderia_fungorum_MAG_03__testmultiplegenomes.RAST.CDS.3707

120. Lysophospholipase L1 (2-acylglycerophosphoglycerol, n-C16:0) (periplasm) (rxn08813_c0), EC 3.1.1.5
   H2O + 1-Acyl-sn-glycero-3-phosphoglycerol hexadecanoyl ⇌ H+ + Palmitate + Glycerophosphoglycerol  (cytosol_0)
   Genes: Paraburkholderia_fungorum_MAG_03__testmultiplegenomes.RAST.CDS.3707

121. Lysophospholipase L2 (2-acylglycerophosphoglycerol, n-C16:0) (rxn08848_c0), EC 3.1.1.5
   H2O + 2-Acyl-sn-glycero-3-phosphoglycerol hexadecanoyl ⇌ H+ + Palmitate + Glycerophosphoglycerol  (cytosol_0)
   Genes: Paraburkholderia_fungorum_MAG_03__testmultiplegenomes.RAST.CDS.3707

122. Glycerophosphodiester phosphodiesterase (Glycerophosphoglycerol) (rxn08669_c0), EC 3.1.4.46
   H2O + Glycerophosphoglycerol → H+ + Glycerol-3-phosphate + Glycerol  (cytosol_0)
   Genes: Paraburkholderia_fungorum_MAG_03__testmultiplegenomes.RAST.CDS.4995

123. Lysophospholipase L1 (2-acylglycerophosphoglycerol, n-C16:1) (periplasm) (rxn08814_c0), EC 3.1.1.5
   H2O + 1-Acyl-sn-glycero-3-phosphoglycerol hexadec-9-enoyl ⇌ H+ + Glycerophosphoglycerol + hexadecenoate  (cytosol_0)
   Genes: Paraburkholderia_fungorum_MAG_03__testmultiplegenomes.RAST.CDS.3707

124. Lysophospholipase L2 (2-acylglycerophosphoglycerol, n-C12:0) (rxn08845_c0), EC 3.1.1.5
   H2O + 2-Acyl-sn-glycero-3-phosphoglycerol dodecanoyl ⇌ H+ + ddca + Glycerophosphoglycerol  (cytosol_0)
   Genes: Paraburkholderia_fungorum_MAG_03__testmultiplegenomes.RAST.CDS.3707

125. Lysophospholipase L1 (2-acylglycerophosphoglycerol, n-C12:0) (periplasm) (rxn08810_c0), EC 3.1.1.5
   H2O + 1-Acyl-sn-glycero-3-phosphoglycerol dodecanoyl ⇌ H+ + ddca + Glycerophosphoglycerol  (cytosol_0)
   Genes: Paraburkholderia_fungorum_MAG_03__testmultiplegenomes.RAST.CDS.3707

126. Lysophospholipase L1 (2-acylglycerophosphoglycerol, n-C18:0) (periplasm) (rxn08815_c0), EC 3.1.1.5
   H2O + 1-Acyl-sn-glycero-3-phosphoglycerol octadecanoyl ⇌ H+ + ocdca + Glycerophosphoglycerol  (cytosol_0)
   Genes: Paraburkholderia_fungorum_MAG_03__testmultiplegenomes.RAST.CDS.3707

127. 2-acyl-glycerophospho-ethanolamine acyltransferase (n-C18:0) (rxn07951_c0), EC 2.3.1.40
   ATP + ocdca + 2-Acyl-sn-glycero-3-phosphoethanolamine (n-C18:0) → PPi + AMP + H+ + phosphatidylethanolamine dioctadecanoyl  (cytosol_0)
   Genes: Paraburkholderia_fungorum_MAG_03__testmultiplegenomes.RAST.CDS.1330

128. 2-acyl-glycerophospho-glycerol acyltransferase (n-C18:0) (rxn07965_c0), EC 2.3.1.40
   ATP + ocdca + 2-Acyl-sn-glycero-3-phosphoglycerol octadecanoyl → PPi + AMP + H+ + Phosphatidylglycerol dioctadecanoyl  (cytosol_0)
   Genes: Paraburkholderia_fungorum_MAG_03__testmultiplegenomes.RAST.CDS.1330

129. Lysophospholipase L2 (2-acylglycerophosphoglycerol, n-C18:0) (rxn08850_c0), EC 3.1.1.5
   H2O + 2-Acyl-sn-glycero-3-phosphoglycerol octadecanoyl ⇌ H+ + ocdca + Glycerophosphoglycerol  (cytosol_0)
   Genes: Paraburkholderia_fungorum_MAG_03__testmultiplegenomes.RAST.CDS.3707

130. Lysophospholipase L1 (2-acylglycerophosphoglycerol, n-C14:1) (periplasm) (rxn08812_c0), EC 3.1.1.5
   H2O + 1-Acyl-sn-glycero-3-phosphoglycerol tetradec-7-enoyl ⇌ H+ + Glycerophosphoglycerol + tetradecenoate  (cytosol_0)
   Genes: Paraburkholderia_fungorum_MAG_03__testmultiplegenomes.RAST.CDS.3707

131. Lysophospholipase L2 (2-acylglycerophosphoglycerol, n-C14:0) (rxn08846_c0), EC 3.1.1.5
   H2O + 2-Acyl-sn-glycero-3-phosphoglycerol tetradecanoyl ⇌ H+ + Glycerophosphoglycerol + Myristic acid  (cytosol_0)
   Genes: Paraburkholderia_fungorum_MAG_03__testmultiplegenomes.RAST.CDS.3707

132. Lysophospholipase L2 (2-acylglycerophosphoglycerol, n-C18:1) (rxn08851_c0), EC 3.1.1.5
   H2O + 2-Acyl-sn-glycero-3-phosphoglycerol octadec-11-enoyl ⇌ H+ + Glycerophosphoglycerol + octadecenoate  (cytosol_0)
   Genes: Paraburkholderia_fungorum_MAG_03__testmultiplegenomes.RAST.CDS.3707

133. Lysophospholipase L1 (2-acylglycerophosphoglycerol, n-C14:0) (periplasm) (rxn08811_c0), EC 3.1.1.5
   H2O + 1-Acyl-sn-glycero-3-phosphoglycerol tetradecanoyl ⇌ H+ + Glycerophosphoglycerol + Myristic acid  (cytosol_0)
   Genes: Paraburkholderia_fungorum_MAG_03__testmultiplegenomes.RAST.CDS.3707

134. Lysophospholipase L1 (2-acylglycerophosphoglycerol, n-C18:1) (periplasm) (rxn08816_c0), EC 3.1.1.5
   H2O + 1-Acyl-sn-glycero-3-phosphoglycerol octadec-11-enoyl ⇌ H+ + Glycerophosphoglycerol + octadecenoate  (cytosol_0)
   Genes: Paraburkholderia_fungorum_MAG_03__testmultiplegenomes.RAST.CDS.3707

135. Lysophospholipase L2 (2-acylglycerophosphoglycerol, n-C16:1) (rxn08849_c0), EC 3.1.1.5
   H2O + 2-Acyl-sn-glycero-3-phosphoglycerol hexadec-9-enoyl ⇌ H+ + Glycerophosphoglycerol + hexadecenoate  (cytosol_0)
   Genes: Paraburkholderia_fungorum_MAG_03__testmultiplegenomes.RAST.CDS.3707

136. 2-acyl-glycerophospho-glycerol acyltransferase (n-C16:1) (rxn07964_c0), EC 2.3.1.40
   ATP + hexadecenoate + 2-Acyl-sn-glycero-3-phosphoglycerol hexadec-9-enoyl → PPi + AMP + H+ + Phosphatidylglycerol dihexadec-9-enoyl  (cytosol_0)
   Genes: Paraburkholderia_fungorum_MAG_03__testmultiplegenomes.RAST.CDS.1330

137. fatty-acid--CoA ligase (hexadecenoate), peroxisomal (rxn09450_c0)
   ATP + CoA + hexadecenoate → PPi + AMP + Hexadecenoyl-CoA  (cytosol_0)
   Genes: Paraburkholderia_fungorum_MAG_03__testmultiplegenomes.RAST.CDS.6180 or Paraburkholderia_fungorum_MAG_03__testmultiplegenomes.RAST.CDS.4469 or Paraburkholderia_fungorum_MAG_03__testmultiplegenomes.RAST.CDS.6054 or Paraburkholderia_fungorum_MAG_03__testmultiplegenomes.RAST.CDS.6060 or Paraburkholderia_fungorum_MAG_03__testmultiplegenomes.RAST.CDS.2905 or Paraburkholderia_fungorum_MAG_03__testmultiplegenomes.RAST.CDS.5877 or Paraburkholderia_fungorum_MAG_03__testmultiplegenomes.RAST.CDS.4213 or Paraburkholderia_fungorum_MAG_03__testmultiplegenomes.RAST.CDS.1429 or Paraburkholderia_fungorum_MAG_03__testmultiplegenomes.RAST.CDS.5309 or Paraburkholderia_fungorum_MAG_03__testmultiplegenomes.RAST.CDS.1620 or Paraburkholderia_fungorum_MAG_03__testmultiplegenomes.RAST.CDS.6064 or Paraburkholderia_fungorum_MAG_03__testmultiplegenomes.RAST.CDS.5264 or Paraburkholderia_fungorum_MAG_03__testmultiplegenomes.RAST.CDS.288 or Paraburkholderia_fungorum_MAG_03__testmultiplegenomes.RAST.CDS.853 or Paraburkholderia_fungorum_MAG_03__testmultiplegenomes.RAST.CDS.4140 or Paraburkholderia_fungorum_MAG_03__testmultiplegenomes.RAST.CDS.1167

138. Lysophospholipase L2 (2-acylglycerophosphoethanolamine, n-C16:1) (rxn08842_c0), EC 3.1.1.5
   H2O + 2-Acyl-sn-glycero-3-phosphoethanolamine hexadec-9-enoyl ⇌ H+ + Glycerophosphoethanolamine + hexadecenoate  (cytosol_0)
   Genes: Paraburkholderia_fungorum_MAG_03__testmultiplegenomes.RAST.CDS.3707

139. Lysophospholipase L1 (2-acylglycerophosphoethanolamine, n-C14:1) (periplasm) (rxn08805_c0), EC 3.1.1.5
   H2O + 1-Acyl-sn-glycero-3-phosphoethanolamine tetradec-7-enoyl ⇌ H+ + Glycerophosphoethanolamine + tetradecenoate  (cytosol_0)
   Genes: Paraburkholderia_fungorum_MAG_03__testmultiplegenomes.RAST.CDS.3707

140. 2-acyl-glycerophospho-ethanolamine acyltransferase (n-C14:1) (rxn07948_c0), EC 2.3.1.40
   ATP + tetradecenoate + 2-Acyl-sn-glycero-3-phosphoethanolamine tetradec-7-enoyl → PPi + AMP + H+ + phosphatidylethanolamine ditetradec-7-enoyl  (cytosol_0)
   Genes: Paraburkholderia_fungorum_MAG_03__testmultiplegenomes.RAST.CDS.1330

141. 2-acyl-glycerophospho-glycerol acyltransferase (n-C18:1) (rxn07966_c0), EC 2.3.1.40
   ATP + octadecenoate + 2-Acyl-sn-glycero-3-phosphoglycerol octadec-11-enoyl → PPi + AMP + H+ + Phosphatidylglycerol dioctadec-11-enoyl  (cytosol_0)
   Genes: Paraburkholderia_fungorum_MAG_03__testmultiplegenomes.RAST.CDS.1330

142. 2-acyl-glycerophospho-ethanolamine acyltransferase (n-C18:1) (rxn07952_c0), EC 2.3.1.40
   ATP + octadecenoate + 2-Acyl-sn-glycero-3-phosphoethanolamine octadec-11-enoyl → PPi + AMP + H+ + phosphatidylethanolamine dioctadec-11-enoyl  (cytosol_0)
   Genes: Paraburkholderia_fungorum_MAG_03__testmultiplegenomes.RAST.CDS.1330

143. fatty-acid--CoA ligase (octadecenoate) (rxn09448_c0)
   ATP + CoA + octadecenoate → PPi + AMP + Octadecenoyl-CoA  (cytosol_0)
   Genes: Paraburkholderia_fungorum_MAG_03__testmultiplegenomes.RAST.CDS.4140 or Paraburkholderia_fungorum_MAG_03__testmultiplegenomes.RAST.CDS.1167 or Paraburkholderia_fungorum_MAG_03__testmultiplegenomes.RAST.CDS.288 or Paraburkholderia_fungorum_MAG_03__testmultiplegenomes.RAST.CDS.853 or Paraburkholderia_fungorum_MAG_03__testmultiplegenomes.RAST.CDS.6064 or Paraburkholderia_fungorum_MAG_03__testmultiplegenomes.RAST.CDS.5264 or Paraburkholderia_fungorum_MAG_03__testmultiplegenomes.RAST.CDS.1429 or Paraburkholderia_fungorum_MAG_03__testmultiplegenomes.RAST.CDS.5309 or Paraburkholderia_fungorum_MAG_03__testmultiplegenomes.RAST.CDS.1620 or Paraburkholderia_fungorum_MAG_03__testmultiplegenomes.RAST.CDS.4213 or Paraburkholderia_fungorum_MAG_03__testmultiplegenomes.RAST.CDS.5877 or Paraburkholderia_fungorum_MAG_03__testmultiplegenomes.RAST.CDS.6054 or Paraburkholderia_fungorum_MAG_03__testmultiplegenomes.RAST.CDS.6060 or Paraburkholderia_fungorum_MAG_03__testmultiplegenomes.RAST.CDS.2905 or Paraburkholderia_fungorum_MAG_03__testmultiplegenomes.RAST.CDS.6180 or Paraburkholderia_fungorum_MAG_03__testmultiplegenomes.RAST.CDS.4469

144. DNA replication (rxn13783_c0)
   → DNA replication  (cytosol_0)
   Genes: (Paraburkholderia_fungorum_MAG_03__testmultiplegenomes.RAST.CDS.3176 or Paraburkholderia_fungorum_MAG_03__testmultiplegenomes.RAST.CDS.3620) or (Paraburkholderia_fungorum_MAG_03__testmultiplegenomes.RAST.CDS.4337 and Paraburkholderia_fungorum_MAG_03__testmultiplegenomes.RAST.CDS.5659 and Paraburkholderia_fungorum_MAG_03__testmultiplegenomes.RAST.CDS.52 and Paraburkholderia_fungorum_MAG_03__testmultiplegenomes.RAST.CDS.3685 and Paraburkholderia_fungorum_MAG_03__testmultiplegenomes.RAST.CDS.5218 and Paraburkholderia_fungorum_MAG_03__testmultiplegenomes.RAST.CDS.2110 and Paraburkholderia_fungorum_MAG_03__testmultiplegenomes.RAST.CDS.2910 and Paraburkholderia_fungorum_MAG_03__testmultiplegenomes.RAST.CDS.4739 and (Paraburkholderia_fungorum_MAG_03__testmultiplegenomes.RAST.CDS.979 or Paraburkholderia_fungorum_MAG_03__testmultiplegenomes.RAST.CDS.980) and Paraburkholderia_fungorum_MAG_03__testmultiplegenomes.RAST.CDS.4895 and Paraburkholderia_fungorum_MAG_03__testmultiplegenomes.RAST.CDS.4339 and Paraburkholderia_fungorum_MAG_03__testmultiplegenomes.RAST.CDS.4338) or Paraburkholderia_fungorum_MAG_03__testmultiplegenomes.RAST.CDS.4846 or Paraburkholderia_fungorum_MAG_03__testmultiplegenomes.RAST.CDS.2082 or Paraburkholderia_fungorum_MAG_03__testmultiplegenomes.RAST.CDS.6509

145. aminopeptidase (rxn12637_c0), EC 3.4.13.18
   H2O + gly-asp-L ⇌ Glycine + L-Aspartate  (cytosol_0)
   Genes: Paraburkholderia_fungorum_MAG_03__testmultiplegenomes.RAST.CDS.2149 or Paraburkholderia_fungorum_MAG_03__testmultiplegenomes.RAST.CDS.6269 or Paraburkholderia_fungorum_MAG_03__testmultiplegenomes.RAST.CDS.4591 or Paraburkholderia_fungorum_MAG_03__testmultiplegenomes.RAST.CDS.3631 or Paraburkholderia_fungorum_MAG_03__testmultiplegenomes.RAST.CDS.2081 or Paraburkholderia_fungorum_MAG_03__testmultiplegenomes.RAST.CDS.6269

146. Gly-Phe aminopeptidase (rxn12846_c0), EC 3.4.11.2
   H2O + Gly-Phe ⇌ Glycine + L-Phenylalanine  (cytosol_0)
   Genes: Paraburkholderia_fungorum_MAG_03__testmultiplegenomes.RAST.CDS.2149 or Paraburkholderia_fungorum_MAG_03__testmultiplegenomes.RAST.CDS.6269 or Paraburkholderia_fungorum_MAG_03__testmultiplegenomes.RAST.CDS.4591 or Paraburkholderia_fungorum_MAG_03__testmultiplegenomes.RAST.CDS.3631 or Paraburkholderia_fungorum_MAG_03__testmultiplegenomes.RAST.CDS.2081 or Paraburkholderia_fungorum_MAG_03__testmultiplegenomes.RAST.CDS.6269

147. aminopeptidase (rxn12641_c0), EC 3.4.13.18
   H2O + L-alanylglycine ⇌ Glycine + L-Alanine  (cytosol_0)
   Genes: Paraburkholderia_fungorum_MAG_03__testmultiplegenomes.RAST.CDS.2149 or Paraburkholderia_fungorum_MAG_03__testmultiplegenomes.RAST.CDS.6269 or Paraburkholderia_fungorum_MAG_03__testmultiplegenomes.RAST.CDS.4591 or Paraburkholderia_fungorum_MAG_03__testmultiplegenomes.RAST.CDS.3631 or Paraburkholderia_fungorum_MAG_03__testmultiplegenomes.RAST.CDS.2081 or Paraburkholderia_fungorum_MAG_03__testmultiplegenomes.RAST.CDS.6269

148. Gly-Try aminopeptidase (rxn12847_c0), EC 3.4.11.2
   H2O + Gly-Tyr ⇌ Glycine + L-Tyrosine  (cytosol_0)
   Genes: Paraburkholderia_fungorum_MAG_03__testmultiplegenomes.RAST.CDS.2149 or Paraburkholderia_fungorum_MAG_03__testmultiplegenomes.RAST.CDS.6269 or Paraburkholderia_fungorum_MAG_03__testmultiplegenomes.RAST.CDS.4591 or Paraburkholderia_fungorum_MAG_03__testmultiplegenomes.RAST.CDS.3631 or Paraburkholderia_fungorum_MAG_03__testmultiplegenomes.RAST.CDS.2081 or Paraburkholderia_fungorum_MAG_03__testmultiplegenomes.RAST.CDS.6269

149. aminopeptidase (rxn12646_c0), EC 3.4.13.18
   H2O + Gly-Gln ⇌ Glycine + L-Glutamine  (cytosol_0)
   Genes: Paraburkholderia_fungorum_MAG_03__testmultiplegenomes.RAST.CDS.2149 or Paraburkholderia_fungorum_MAG_03__testmultiplegenomes.RAST.CDS.6269 or Paraburkholderia_fungorum_MAG_03__testmultiplegenomes.RAST.CDS.4591 or Paraburkholderia_fungorum_MAG_03__testmultiplegenomes.RAST.CDS.3631 or Paraburkholderia_fungorum_MAG_03__testmultiplegenomes.RAST.CDS.2081 or Paraburkholderia_fungorum_MAG_03__testmultiplegenomes.RAST.CDS.6269

150. Gly-Cys aminopeptidase (rxn12844_c0), EC 3.4.11.2
   H2O + Gly-Cys ⇌ Glycine + L-Cysteine  (cytosol_0)
   Genes: Paraburkholderia_fungorum_MAG_03__testmultiplegenomes.RAST.CDS.2149 or Paraburkholderia_fungorum_MAG_03__testmultiplegenomes.RAST.CDS.6269 or Paraburkholderia_fungorum_MAG_03__testmultiplegenomes.RAST.CDS.4591 or Paraburkholderia_fungorum_MAG_03__testmultiplegenomes.RAST.CDS.3631 or Paraburkholderia_fungorum_MAG_03__testmultiplegenomes.RAST.CDS.2081 or Paraburkholderia_fungorum_MAG_03__testmultiplegenomes.RAST.CDS.6269

151. methionyl aminopeptidase (rxn12634_c0)
   H2O + gly-glu-L ⇌ L-Glutamate + Glycine  (cytosol_0)
   Genes: Paraburkholderia_fungorum_MAG_03__testmultiplegenomes.RAST.CDS.2149 or Paraburkholderia_fungorum_MAG_03__testmultiplegenomes.RAST.CDS.6269 or Paraburkholderia_fungorum_MAG_03__testmultiplegenomes.RAST.CDS.4591 or Paraburkholderia_fungorum_MAG_03__testmultiplegenomes.RAST.CDS.3631 or Paraburkholderia_fungorum_MAG_03__testmultiplegenomes.RAST.CDS.2081 or Paraburkholderia_fungorum_MAG_03__testmultiplegenomes.RAST.CDS.6269

152. 10-Formyltetrahydrofolate:L-glutamate ligase (ADP-forming) (rxn01210_c0), EC 6.3.2.12, 6.3.2.17
   ATP + L-Glutamate + 10-Formyltetrahydrofolate → ADP + Phosphate + H+ + 10-Formyl-THF-L-glutamate  (cytosol_0)
   Genes: (Paraburkholderia_fungorum_MAG_03__testmultiplegenomes.RAST.CDS.6445 or Paraburkholderia_fungorum_MAG_03__testmultiplegenomes.RAST.CDS.1651) and (Paraburkholderia_fungorum_MAG_03__testmultiplegenomes.RAST.CDS.1651 or Paraburkholderia_fungorum_MAG_03__testmultiplegenomes.RAST.CDS.6445)

153. methionyl aminopeptidase (rxn12640_c0)
   H2O + ala-L-glu-L ⇌ L-Glutamate + L-Alanine  (cytosol_0)
   Genes: Paraburkholderia_fungorum_MAG_03__testmultiplegenomes.RAST.CDS.2149 or Paraburkholderia_fungorum_MAG_03__testmultiplegenomes.RAST.CDS.6269 or Paraburkholderia_fungorum_MAG_03__testmultiplegenomes.RAST.CDS.4591 or Paraburkholderia_fungorum_MAG_03__testmultiplegenomes.RAST.CDS.3631 or Paraburkholderia_fungorum_MAG_03__testmultiplegenomes.RAST.CDS.2081 or Paraburkholderia_fungorum_MAG_03__testmultiplegenomes.RAST.CDS.6269

154. gamma glutamyltranspeptidase family protein (rxn02792_c0), EC 2.3.2.2
   L-Glutamate + H+ + L-3-Cyanoalanine → H2O + CO2 + gamma-Glutamyl-3-aminopropiononitrile  (cytosol_0)
   Genes: Paraburkholderia_fungorum_MAG_03__testmultiplegenomes.RAST.CDS.1682 or Paraburkholderia_fungorum_MAG_03__testmultiplegenomes.RAST.CDS.3814 or Paraburkholderia_fungorum_MAG_03__testmultiplegenomes.RAST.CDS.3223 or Paraburkholderia_fungorum_MAG_03__testmultiplegenomes.RAST.CDS.505 or Paraburkholderia_fungorum_MAG_03__testmultiplegenomes.RAST.CDS.4667

155. methionyl aminopeptidase (rxn12644_c0)
   H2O + ala-L-Thr-L ⇌ L-Alanine + L-Threonine  (cytosol_0)
   Genes: Paraburkholderia_fungorum_MAG_03__testmultiplegenomes.RAST.CDS.2149 or Paraburkholderia_fungorum_MAG_03__testmultiplegenomes.RAST.CDS.6269 or Paraburkholderia_fungorum_MAG_03__testmultiplegenomes.RAST.CDS.4591 or Paraburkholderia_fungorum_MAG_03__testmultiplegenomes.RAST.CDS.3631 or Paraburkholderia_fungorum_MAG_03__testmultiplegenomes.RAST.CDS.2081 or Paraburkholderia_fungorum_MAG_03__testmultiplegenomes.RAST.CDS.6269

156. aminopeptidase (rxn12639_c0), EC 3.4.13.18
   H2O + Ala-Gln ⇌ L-Alanine + L-Glutamine  (cytosol_0)
   Genes: Paraburkholderia_fungorum_MAG_03__testmultiplegenomes.RAST.CDS.2149 or Paraburkholderia_fungorum_MAG_03__testmultiplegenomes.RAST.CDS.6269 or Paraburkholderia_fungorum_MAG_03__testmultiplegenomes.RAST.CDS.4591 or Paraburkholderia_fungorum_MAG_03__testmultiplegenomes.RAST.CDS.3631 or Paraburkholderia_fungorum_MAG_03__testmultiplegenomes.RAST.CDS.2081 or Paraburkholderia_fungorum_MAG_03__testmultiplegenomes.RAST.CDS.6269

157. aminopeptidase (rxn12633_c0), EC 3.4.13.18
   H2O + ala-L-asp-L ⇌ L-Alanine + L-Aspartate  (cytosol_0)
   Genes: Paraburkholderia_fungorum_MAG_03__testmultiplegenomes.RAST.CDS.2149 or Paraburkholderia_fungorum_MAG_03__testmultiplegenomes.RAST.CDS.6269 or Paraburkholderia_fungorum_MAG_03__testmultiplegenomes.RAST.CDS.4591 or Paraburkholderia_fungorum_MAG_03__testmultiplegenomes.RAST.CDS.3631 or Paraburkholderia_fungorum_MAG_03__testmultiplegenomes.RAST.CDS.2081 or Paraburkholderia_fungorum_MAG_03__testmultiplegenomes.RAST.CDS.6269

158. aminopeptidase (rxn12642_c0), EC 3.4.13.18
   H2O + Ala-His ⇌ L-Alanine + L-Histidine  (cytosol_0)
   Genes: Paraburkholderia_fungorum_MAG_03__testmultiplegenomes.RAST.CDS.2149 or Paraburkholderia_fungorum_MAG_03__testmultiplegenomes.RAST.CDS.6269 or Paraburkholderia_fungorum_MAG_03__testmultiplegenomes.RAST.CDS.4591 or Paraburkholderia_fungorum_MAG_03__testmultiplegenomes.RAST.CDS.3631 or Paraburkholderia_fungorum_MAG_03__testmultiplegenomes.RAST.CDS.2081 or Paraburkholderia_fungorum_MAG_03__testmultiplegenomes.RAST.CDS.6269

159. methionyl aminopeptidase (rxn12636_c0)
   H2O + H+ + met-L-ala-L ⇌ L-Alanine + L-Methionine  (cytosol_0)
   Genes: Paraburkholderia_fungorum_MAG_03__testmultiplegenomes.RAST.CDS.2149 or Paraburkholderia_fungorum_MAG_03__testmultiplegenomes.RAST.CDS.6269 or Paraburkholderia_fungorum_MAG_03__testmultiplegenomes.RAST.CDS.4591 or Paraburkholderia_fungorum_MAG_03__testmultiplegenomes.RAST.CDS.3631 or Paraburkholderia_fungorum_MAG_03__testmultiplegenomes.RAST.CDS.2081 or Paraburkholderia_fungorum_MAG_03__testmultiplegenomes.RAST.CDS.6269

160. L methionine thioredoxin disulfide S oxidoreductase L methionine R S oxide forming (rxn07439_c0), EC 1.8.4.14
   H2O + L-Methionine + trdox ⇌ trdrd + L-Methionine (R)-S-oxide  (cytosol_0)
   Genes: Paraburkholderia_fungorum_MAG_03__testmultiplegenomes.RAST.CDS.71

161. AMP sulfite thioredoxin disulfide oxidoreductaseadenosine 5 phosphosulfate forming (rxn05256_c0), EC 1.8.4.10
   APS + trdrd → AMP + H+ + Sulfite + trdox  (cytosol_0)
   Genes: Paraburkholderia_fungorum_MAG_03__testmultiplegenomes.RAST.CDS.5716

162. phosphoadenylyl-sulfate reductase (glutaredoxin) (rxn09069_c0), EC 1.8.4.8
   3-phosphoadenylylsulfate + glutaredoxin (reduced) ⇌ Adenosine 3-5-bisphosphate + H+ + Sulfite + glutaredoxin (oxidized)  (cytosol_0)
   Genes: Paraburkholderia_fungorum_MAG_03__testmultiplegenomes.RAST.CDS.4971

163. Adenosine 3 5 bisphosphate 3 phosphohydrolase (rxn00137_c0), EC 3.1.3.7
   H2O + Adenosine 3-5-bisphosphate → Phosphate + AMP  (cytosol_0)
   Genes: unknown gene

164. ribonucleoside-diphosphate reductase (UDP) (glutaredoxin) (rxn09234_c0)
   UDP + glutaredoxin (reduced) ⇌ H2O + dUDP + glutaredoxin (oxidized)  (cytosol_0)
   Genes: Paraburkholderia_fungorum_MAG_03__testmultiplegenomes.RAST.CDS.4971

165. ribonucleoside-diphosphate reductase (GDP) (glutaredoxin) (rxn09232_c0)
   GDP + glutaredoxin (reduced) ⇌ H2O + dGDP + glutaredoxin (oxidized)  (cytosol_0)
   Genes: Paraburkholderia_fungorum_MAG_03__testmultiplegenomes.RAST.CDS.4971

166. peptide-methionine:thioredoxin-disulfide S-oxidoreductase (rxn07438_c0), EC 1.8.4.12
   H2O + trdox + Peptide-L-methionine ⇌ trdrd + Peptide-L-methionine (R)-S-oxide  (cytosol_0)
   Genes: Paraburkholderia_fungorum_MAG_03__testmultiplegenomes.RAST.CDS.3509

167. hydrogen peroxide reductase (thioredoxin) (rxn09296_c0), EC 1.11.1.-
   H2O2 + trdrd → 2 H2O + trdox  (cytosol_0)
   Genes: Paraburkholderia_fungorum_MAG_03__testmultiplegenomes.RAST.CDS.1014

168. aminopeptidase (rxn12635_c0), EC 3.4.13.18
   H2O + Gly-Met ⇌ Glycine + L-Methionine  (cytosol_0)
   Genes: Paraburkholderia_fungorum_MAG_03__testmultiplegenomes.RAST.CDS.2149 or Paraburkholderia_fungorum_MAG_03__testmultiplegenomes.RAST.CDS.6269 or Paraburkholderia_fungorum_MAG_03__testmultiplegenomes.RAST.CDS.4591 or Paraburkholderia_fungorum_MAG_03__testmultiplegenomes.RAST.CDS.3631 or Paraburkholderia_fungorum_MAG_03__testmultiplegenomes.RAST.CDS.2081 or Paraburkholderia_fungorum_MAG_03__testmultiplegenomes.RAST.CDS.6269

169. Gly-Leu aminopeptidase (rxn12845_c0), EC 3.4.11.2
   H2O + Gly-Leu ⇌ Glycine + L-Leucine  (cytosol_0)
   Genes: Paraburkholderia_fungorum_MAG_03__testmultiplegenomes.RAST.CDS.2149 or Paraburkholderia_fungorum_MAG_03__testmultiplegenomes.RAST.CDS.6269 or Paraburkholderia_fungorum_MAG_03__testmultiplegenomes.RAST.CDS.4591 or Paraburkholderia_fungorum_MAG_03__testmultiplegenomes.RAST.CDS.3631 or Paraburkholderia_fungorum_MAG_03__testmultiplegenomes.RAST.CDS.2081 or Paraburkholderia_fungorum_MAG_03__testmultiplegenomes.RAST.CDS.6269

170. methionyl aminopeptidase (rxn12645_c0)
   H2O + gly-asn-L ⇌ Glycine + L-Asparagine  (cytosol_0)
   Genes: Paraburkholderia_fungorum_MAG_03__testmultiplegenomes.RAST.CDS.2149 or Paraburkholderia_fungorum_MAG_03__testmultiplegenomes.RAST.CDS.6269 or Paraburkholderia_fungorum_MAG_03__testmultiplegenomes.RAST.CDS.4591 or Paraburkholderia_fungorum_MAG_03__testmultiplegenomes.RAST.CDS.3631 or Paraburkholderia_fungorum_MAG_03__testmultiplegenomes.RAST.CDS.2081 or Paraburkholderia_fungorum_MAG_03__testmultiplegenomes.RAST.CDS.6269

171. L phenylalanine tetrahydrobiopterin oxygen oxidoreductase4 hydroxylating (rxn04989_c0), EC 1.14.16.1
   O2 + L-Phenylalanine + Tetrahydrobiopterin → L-Tyrosine + 4a-Hydroxytetrahydrobiopterin  (cytosol_0)
   Genes: Paraburkholderia_fungorum_MAG_03__testmultiplegenomes.RAST.CDS.4271

172. 4a-hydroxytetrahydrobiopterin hydro-lyase (rxn03236_c0), EC 4.2.1.96
   4a-Hydroxytetrahydrobiopterin ⇌ H2O + Dihydrobiopterin  (cytosol_0)
   Genes: Paraburkholderia_fungorum_MAG_03__testmultiplegenomes.RAST.CDS.4272

173. Sulfate adenyltransferase (rxn09240_c0)
   H2O + ATP + GTP + Sulfate → Phosphate + PPi + GDP + H+ + APS  (cytosol_0)
   Genes: Paraburkholderia_fungorum_MAG_03__testmultiplegenomes.RAST.CDS.5714 and Paraburkholderia_fungorum_MAG_03__testmultiplegenomes.RAST.CDS.5715

174. 1-tetradecanoyl-sn-glycerol 3-phosphate O-acyltransferase (n-C14:0) (rxn08084_c0), EC 2.3.1.51
   H+ + Myristoyl-ACP + 1-tetradecanoyl-sn-glycerol 3-phosphate → ACP + 1,2-ditetradecanoyl-sn-glycerol 3-phosphate  (cytosol_0)
   Genes: Paraburkholderia_fungorum_MAG_03__testmultiplegenomes.RAST.CDS.5679

175. Lactose galactohydrolase (rxn00816_c0), EC 3.2.1.108, 3.2.1.23
   H2O + LACT ⇌ D-Glucose + Galactose  (cytosol_0)
   Genes: Paraburkholderia_fungorum_MAG_03__testmultiplegenomes.RAST.CDS.754 or Paraburkholderia_fungorum_MAG_03__testmultiplegenomes.RAST.CDS.4801

176. D glucose aldose ketose isomerase (rxn00223_c0), EC 5.3.1.5
   D-Glucose ⇌ D-Fructose  (cytosol_0)
   Genes: Paraburkholderia_fungorum_MAG_03__testmultiplegenomes.RAST.CDS.6563

177. ATP:D-fructose 6-phosphotransferase (rxn00547_c0), EC 2.7.1.1, 2.7.1.4
   ATP + D-Fructose → ADP + H+ + D-fructose-6-phosphate  (cytosol_0)
   Genes: Paraburkholderia_fungorum_MAG_03__testmultiplegenomes.RAST.CDS.3905

178. D mannose 6 phosphate aldose ketose isomerase (rxn00559_c0), EC 5.3.1.8
   D-mannose-6-phosphate ⇌ D-fructose-6-phosphate  (cytosol_0)
   Genes: Paraburkholderia_fungorum_MAG_03__testmultiplegenomes.RAST.CDS.273 or Paraburkholderia_fungorum_MAG_03__testmultiplegenomes.RAST.CDS.5631 or Paraburkholderia_fungorum_MAG_03__testmultiplegenomes.RAST.CDS.1909 or Paraburkholderia_fungorum_MAG_03__testmultiplegenomes.RAST.CDS.3990 or Paraburkholderia_fungorum_MAG_03__testmultiplegenomes.RAST.CDS.721

179. Amylomaltase (maltohexaose) (rxn08129_c0), EC 2.4.1.25
   Maltose + Maltohexaose ⇌ D-Glucose + Maltoheptaose  (cytosol_0)
   Genes: Paraburkholderia_fungorum_MAG_03__testmultiplegenomes.RAST.CDS.6457

180. P1 P5 bis5 adenosylpentaphosphate nucleotidohydrolase ATP forming (rxn08137_c0), EC 3.6.1.61
   H2O + Bis(5'-adenosyl) pentaphosphate ⇌ ATP + ADP  (cytosol_0)
   Genes: Paraburkholderia_fungorum_MAG_03__testmultiplegenomes.RAST.CDS.5680

181. Methyltransferase (rxn11944_c0), EC 2.1.1.-
   S-Adenosyl-L-methionine + Tetrahydropteroyltri-L-glutamate → S-Adenosyl-homocysteine + H+ + 5-Methyltetrahydropteroyltri-L-glutamate  (cytosol_0)
   Genes: Paraburkholderia_fungorum_MAG_03__testmultiplegenomes.RAST.CDS.1269 or Paraburkholderia_fungorum_MAG_03__testmultiplegenomes.RAST.CDS.1272

182. diacylglycerol kinase (n-C14:1) (rxn08296_c0), EC 2.7.1.107
   ATP + 1,2-Diacyl-sn-glycerol ditetradec-7-enoyl → ADP + 1,2-ditetradec-7-enoyl-sn-glycerol 3-phosphate  (cytosol_0)
   Genes: Paraburkholderia_fungorum_MAG_03__testmultiplegenomes.RAST.CDS.2073

183. anteisoheptadecanoyl-Diacylglycerol kinase (rxn10254_c0), EC 2.7.1.107
   ATP + 1,2-Dianteisoheptadecanoyl-sn-glycerol ⇌ ADP + 1,2-dianteisoheptadecanoyl-sn-glycerol 3-phosphate  (cytosol_0)
   Genes: Paraburkholderia_fungorum_MAG_03__testmultiplegenomes.RAST.CDS.2073

184. FMNH2-dependent monooxygenase (sulfoacetate) (rxn08471_c0)
   O2 + FMNH2 + Sulfoacetate → H2O + Glyoxalate + FMN + H+ + Sulfite  (cytosol_0)
   Genes: Paraburkholderia_fungorum_MAG_03__testmultiplegenomes.RAST.CDS.5391

185. CDP-Diacylglycerol pyrophostatase (n-C14:1) (rxn08201_c0), EC 3.6.1.26
   H2O + CDP-1,2-ditetradec-7-enoylglycerol → CMP + H+ + 1,2-ditetradec-7-enoyl-sn-glycerol 3-phosphate  (cytosol_0)
   Genes: Paraburkholderia_fungorum_MAG_03__testmultiplegenomes.RAST.CDS.2526

186. Spermidine acetyltransferase (N8) (rxn09265_c0), EC 2.3.1.57
   Acetyl-CoA + Spermidine → CoA + H+ + N8-Acetylspermidine  (cytosol_0)
   Genes: Paraburkholderia_fungorum_MAG_03__testmultiplegenomes.RAST.CDS.4318

187. 13-methyl-3-oxo-tetra-decanoyl-ACP:NADP+ oxidoreductase (rxn05401_c0), EC 1.1.1.0
   NADPH + H+ + 13-methyl-3-oxo-tetra-decanoyl-ACP ⇌ NADP + 13-methyl-3-hydroxy-tetra-decanoyl-ACP  (cytosol_0)
   Genes: Paraburkholderia_fungorum_MAG_03__testmultiplegenomes.RAST.CDS.4088 or Paraburkholderia_fungorum_MAG_03__testmultiplegenomes.RAST.CDS.4195

188. CDP-Diacylglycerol pyrophostatase (n-C18:1) (rxn08205_c0), EC 3.6.1.26
   H2O + CDP-1,2-dioctadec-11-enoylglycerol → CMP + H+ + 1,2-dioctadec-11-enoyl-sn-glycerol 3-phosphate  (cytosol_0)
   Genes: Paraburkholderia_fungorum_MAG_03__testmultiplegenomes.RAST.CDS.2526

189. diacylglycerol kinase (n-C18:1) (rxn08300_c0), EC 2.7.1.107
   ATP + 1,2-Diacyl-sn-glycerol dioctadec-11-enoyl ⇌ ADP + 1,2-dioctadec-11-enoyl-sn-glycerol 3-phosphate  (cytosol_0)
   Genes: Paraburkholderia_fungorum_MAG_03__testmultiplegenomes.RAST.CDS.2073

190. ATP L selenomethione S adenosyltransferase (rxn03264_c0), EC 2.5.1.6
   H2O + ATP + Selenomethionine → Phosphate + PPi + H+ + Se-Adenosylselenomethionine  (cytosol_0)
   Genes: Paraburkholderia_fungorum_MAG_03__testmultiplegenomes.RAST.CDS.162

191. 8-methyl-3-oxo-nonanoyl-ACP:NADP+ oxidoreductase (rxn05418_c0), EC 1.1.1.0
   NADPH + H+ + 8-methyl-3-oxo-nonanoyl-ACP ⇌ NADP + 8-methyl-3-hydroxy-nonanoyl-ACP  (cytosol_0)
   Genes: Paraburkholderia_fungorum_MAG_03__testmultiplegenomes.RAST.CDS.4195 or Paraburkholderia_fungorum_MAG_03__testmultiplegenomes.RAST.CDS.4088

192. NAD kinase (dTTP) (rxn10060_c0), EC 2.7.1.23
   NAD + TTP → NADP + H+ + dTDP  (cytosol_0)
   Genes: Paraburkholderia_fungorum_MAG_03__testmultiplegenomes.RAST.CDS.793

193. methionyl aminopeptidase (rxn12638_c0)
   H2O + gly-pro-L → Glycine + L-Proline  (cytosol_0)
   Genes: Paraburkholderia_fungorum_MAG_03__testmultiplegenomes.RAST.CDS.2149 or Paraburkholderia_fungorum_MAG_03__testmultiplegenomes.RAST.CDS.6269 or Paraburkholderia_fungorum_MAG_03__testmultiplegenomes.RAST.CDS.4591 or Paraburkholderia_fungorum_MAG_03__testmultiplegenomes.RAST.CDS.3631 or Paraburkholderia_fungorum_MAG_03__testmultiplegenomes.RAST.CDS.2081 or Paraburkholderia_fungorum_MAG_03__testmultiplegenomes.RAST.CDS.6269

194. proline oxidase (rxn13741_c0), EC 1.5.1.2
   L-Proline + Ubiquinone-8 → H+ + 1-Pyrroline-5-carboxylate + Ubiquinol-8  (cytosol_0)
   Genes: Paraburkholderia_fungorum_MAG_03__testmultiplegenomes.RAST.CDS.2914

195. (S)-2-methylbutanoyl-CoA:oxygen 2,3-oxidoreductase (rxn02268_c0), EC 1.3.99.2
   O2 + 2 2-Methylbutyryl-CoA → 2 H2O + 2 Tiglyl-CoA  (cytosol_0)
   Genes: Paraburkholderia_fungorum_MAG_03__testmultiplegenomes.RAST.CDS.4233 or Paraburkholderia_fungorum_MAG_03__testmultiplegenomes.RAST.CDS.1616

196. FACOAL150(anteiso) (rxn05248_c0), EC 6.2.1.3
   ATP + CoA + fa4 → PPi + AMP + fa4coa  (cytosol_0)
   Genes: Paraburkholderia_fungorum_MAG_03__testmultiplegenomes.RAST.CDS.288 or Paraburkholderia_fungorum_MAG_03__testmultiplegenomes.RAST.CDS.853 or Paraburkholderia_fungorum_MAG_03__testmultiplegenomes.RAST.CDS.1167 or Paraburkholderia_fungorum_MAG_03__testmultiplegenomes.RAST.CDS.4140 or Paraburkholderia_fungorum_MAG_03__testmultiplegenomes.RAST.CDS.1620 or Paraburkholderia_fungorum_MAG_03__testmultiplegenomes.RAST.CDS.1429 or Paraburkholderia_fungorum_MAG_03__testmultiplegenomes.RAST.CDS.5309 or Paraburkholderia_fungorum_MAG_03__testmultiplegenomes.RAST.CDS.6064 or Paraburkholderia_fungorum_MAG_03__testmultiplegenomes.RAST.CDS.5264 or Paraburkholderia_fungorum_MAG_03__testmultiplegenomes.RAST.CDS.5877 or Paraburkholderia_fungorum_MAG_03__testmultiplegenomes.RAST.CDS.4213 or Paraburkholderia_fungorum_MAG_03__testmultiplegenomes.RAST.CDS.6180 or Paraburkholderia_fungorum_MAG_03__testmultiplegenomes.RAST.CDS.4469 or Paraburkholderia_fungorum_MAG_03__testmultiplegenomes.RAST.CDS.6060 or Paraburkholderia_fungorum_MAG_03__testmultiplegenomes.RAST.CDS.2905 or Paraburkholderia_fungorum_MAG_03__testmultiplegenomes.RAST.CDS.6054

197. isopentadecanoyl-Diacylglycerol kinase (rxn10256_c0), EC 2.7.1.107
   ATP + 1,2-Diisopentadecanoyl-sn-glycerol ⇌ ADP + 1,2-diisopentadecanoyl-sn-glycerol 3-phosphate  (cytosol_0)
   Genes: Paraburkholderia_fungorum_MAG_03__testmultiplegenomes.RAST.CDS.2073

198. diacylglycerol kinase (n-C16:0) (rxn08297_c0), EC 2.7.1.107
   ATP + 1,2-Diacyl-sn-glycerol dihexadecanoyl → ADP + 1,2-dihexadecanoyl-sn-glycerol 3-phosphate  (cytosol_0)
   Genes: Paraburkholderia_fungorum_MAG_03__testmultiplegenomes.RAST.CDS.2073

199. 4-methyl-3-oxo-pentanoyl-ACP:NADP+ oxidoreductase (rxn05410_c0), EC 1.1.1.0
   NADPH + H+ + 4-methyl-3-oxo-pentanoyl-ACP ⇌ NADP + 4-methyl-3-hydroxy-pentanoyl-ACP  (cytosol_0)
   Genes: Paraburkholderia_fungorum_MAG_03__testmultiplegenomes.RAST.CDS.4195 or Paraburkholderia_fungorum_MAG_03__testmultiplegenomes.RAST.CDS.4088

200. 10-methyl-3-oxo-undecanoyl-ACP:NADP+ oxidoreductase (rxn05422_c0), EC 1.1.1.0
   NADPH + H+ + 10-methyl-3-oxo-undecanoyl-ACP ⇌ NADP + 10-methyl-3-hydroxy-undecanoyl-ACP  (cytosol_0)
   Genes: Paraburkholderia_fungorum_MAG_03__testmultiplegenomes.RAST.CDS.4195 or Paraburkholderia_fungorum_MAG_03__testmultiplegenomes.RAST.CDS.4088

201. 5-methyl-3-oxo-hexanoyl-ACP:NADP+ oxidoreductase (rxn05385_c0), EC 1.1.1.0
   NADPH + H+ + 5-methyl-3-oxo-hexanoyl-ACP ⇌ NADP + 5-methyl-3-hydroxy-hexanoyl-ACP  (cytosol_0)
   Genes: Paraburkholderia_fungorum_MAG_03__testmultiplegenomes.RAST.CDS.4088 or Paraburkholderia_fungorum_MAG_03__testmultiplegenomes.RAST.CDS.4195

202. Undecaprenyl-diphospho-N-acetylmuramoyl-(N-acetylglucosamine)- (rxn03406_c0), EC 6.3.1.2
   ATP + NH3 + Undecaprenyl-diphospho-N-acetylmuramoyl-(N-acetylglucosamine)-L-alanyl-D-glutamyl-L-lysyl-D-alanyl-D-alanine → ADP + Phosphate + H+ + Undecaprenyl-diphospho-N-acetylmuramoyl-(N-acetylglucosamine)-L-alanyl-D-glutaminyl-L-lysyl-D-alanyl-D-alanine  (cytosol_0)
   Genes: Paraburkholderia_fungorum_MAG_03__testmultiplegenomes.RAST.CDS.1893

203. CDP-Diacylglycerol pyrophostatase (n-C16:1) (rxn08203_c0), EC 3.6.1.26
   H2O + CDP-1,2-dihexadec-9-enoylglycerol → CMP + H+ + 1,2-dihexadec-9-enoyl-sn-glycerol 3-phosphate  (cytosol_0)
   Genes: Paraburkholderia_fungorum_MAG_03__testmultiplegenomes.RAST.CDS.2526

204. guanylate kinase (GMP:dATP) (rxn09562_c0)
   H+ + dATP + GMP ⇌ GDP + dADP  (cytosol_0)
   Genes: Paraburkholderia_fungorum_MAG_03__testmultiplegenomes.RAST.CDS.3612

205. acyl-CoA dehydrogenase (octanoyl-CoA) (rxn10011_c0)
   NADH + H+ + (2E)-Octenoyl-CoA → NAD + Octanoyl-CoA  (cytosol_0)
   Genes: Paraburkholderia_fungorum_MAG_03__testmultiplegenomes.RAST.CDS.4233

206. RNA transcription (rxn13784_c0)
   → RNA transcription  (cytosol_0)
   Genes: Paraburkholderia_fungorum_MAG_03__testmultiplegenomes.RAST.CDS.4283 and (Paraburkholderia_fungorum_MAG_03__testmultiplegenomes.RAST.CDS.6510 or Paraburkholderia_fungorum_MAG_03__testmultiplegenomes.RAST.CDS.6605) and Paraburkholderia_fungorum_MAG_03__testmultiplegenomes.RAST.CDS.4335 and Paraburkholderia_fungorum_MAG_03__testmultiplegenomes.RAST.CDS.2728 and Paraburkholderia_fungorum_MAG_03__testmultiplegenomes.RAST.CDS.3148 and Paraburkholderia_fungorum_MAG_03__testmultiplegenomes.RAST.CDS.3267

207. threo-3-hydroxy-L-aspartate ammonia-lyase (rxn04011_c0), EC 4.3.1.16
   L-threo-3-Hydroxyaspartate ⇌ NH3 + Oxaloacetate  (cytosol_0)
   Genes: Paraburkholderia_fungorum_MAG_03__testmultiplegenomes.RAST.CDS.6317

208. murein D,D-carboxypeptidase (murein5p4p) (periplasm) (rxn08893_c0), EC 3.4.16.4
   H2O + two linked disacharide pentapeptide and tetrapeptide murein units (uncrosslinked, middle of chain) ⇌ D-Alanine + two linked disacharide tetrapeptide murein units (uncrosslinked, middle of chain)  (cytosol_0)
   Genes: Paraburkholderia_fungorum_MAG_03__testmultiplegenomes.RAST.CDS.5010 or Paraburkholderia_fungorum_MAG_03__testmultiplegenomes.RAST.CDS.6104

209. D-alanine-poly(phosphoribitol) ligase (rxn10191_c0), EC 6.1.1.13
   45 ATP + 45 D-Alanine + Prenol-45n teichoic acid → 45 PPi + 45 AMP + 90 H+ + Prenol-45n teichoic acid-alanine substituted  (cytosol_0)
   Genes: Paraburkholderia_fungorum_MAG_03__testmultiplegenomes.RAST.CDS.5230

210. murein D,D-carboxypeptidase (murein5px4p) (periplasm) (rxn08890_c0), EC 3.4.16.4
   H2O + two disacharide linked murein units, pentapeptide crosslinked tetrapeptide (A2pm->D-ala) (middle of chain) ⇌ D-Alanine + two disacharide linked murein units, tetrapeptide corsslinked tetrapeptide (A2pm->D-ala) (middle of chain)  (cytosol_0)
   Genes: Paraburkholderia_fungorum_MAG_03__testmultiplegenomes.RAST.CDS.5010 or Paraburkholderia_fungorum_MAG_03__testmultiplegenomes.RAST.CDS.6104

211. GDP-mannose mannosyl hydrolase (rxn08599_c0)
   H2O + GDP-mannose ⇌ GDP + D-Mannose  (cytosol_0)
   Genes: Paraburkholderia_fungorum_MAG_03__testmultiplegenomes.RAST.CDS.5627

212. Ferrocytochrome-c:oxygen oxidoreductase (rxn00058_c0), EC 1.7.2.1, 1.9.3.1
   O2 + 4 H+ + 4 Cytochrome c2+ → 2 H2O + 4 Cytochrome c3+  (cytosol_0)
   Genes: (Paraburkholderia_fungorum_MAG_03__testmultiplegenomes.RAST.CDS.4963 or Paraburkholderia_fungorum_MAG_03__testmultiplegenomes.RAST.CDS.642) or (Paraburkholderia_fungorum_MAG_03__testmultiplegenomes.RAST.CDS.4958 or Paraburkholderia_fungorum_MAG_03__testmultiplegenomes.RAST.CDS.644 or Paraburkholderia_fungorum_MAG_03__testmultiplegenomes.RAST.CDS.643) or (Paraburkholderia_fungorum_MAG_03__testmultiplegenomes.RAST.CDS.643 or Paraburkholderia_fungorum_MAG_03__testmultiplegenomes.RAST.CDS.4962)

213. 7-methyl-3-oxo-octanoyl-ACP:NADP+ oxidoreductase (rxn05389_c0), EC 1.1.1.0
   NADPH + H+ + 7-methyl-3-oxo-octanoyl-ACP ⇌ NADP + 7-methyl-3-hydroxy-octanoyl-ACP  (cytosol_0)
   Genes: Paraburkholderia_fungorum_MAG_03__testmultiplegenomes.RAST.CDS.4088 or Paraburkholderia_fungorum_MAG_03__testmultiplegenomes.RAST.CDS.4195

214. aminopeptidase (rxn12643_c0), EC 3.4.13.18
   H2O + Ala-Leu → L-Alanine + L-Leucine  (cytosol_0)
   Genes: Paraburkholderia_fungorum_MAG_03__testmultiplegenomes.RAST.CDS.2149 or Paraburkholderia_fungorum_MAG_03__testmultiplegenomes.RAST.CDS.6269 or Paraburkholderia_fungorum_MAG_03__testmultiplegenomes.RAST.CDS.4591 or Paraburkholderia_fungorum_MAG_03__testmultiplegenomes.RAST.CDS.3631 or Paraburkholderia_fungorum_MAG_03__testmultiplegenomes.RAST.CDS.2081 or Paraburkholderia_fungorum_MAG_03__testmultiplegenomes.RAST.CDS.6269

215. acyl-CoA dehydrogenase (tetradecanoyl-CoA) (rxn10014_c0)
   NADH + H+ + (2E)-Tetradecenoyl-CoA → NAD + Myristoyl-CoA  (cytosol_0)
   Genes: Paraburkholderia_fungorum_MAG_03__testmultiplegenomes.RAST.CDS.4233